Protoheme biosynthesis in Desulforhopalus singaporensis

Class: Porphyrin-containing compound metabolism. Proteins placed by automatic annotation (unreviewed entries).

Sub-pathway: protoheme from protoporphyrin-IX
Step 1 of 1: protoporphyrin ferrochelatase (EC 4.98.1.1); coproporphyrin ferrochelatase (EC 4.99.1.9). Genes: hemH (SAMN05660330_02204, A0A1H0R7I7)
  heme b + 2 H(+) = protoporphyrin IX + Fe(2+) [RHEA:22584]
  Fe-coproporphyrin III + 2 H(+) = coproporphyrin III + Fe(2+) [RHEA:49572]
